Histidine metabolism in Thiomonas sp. (strain 3As)
Subsystem of Path2Models BMID000000142146, a genome-scale metabolic model of Thiomonas sp. (strain 3As). It holds 12 reactions and 12 genes.
The model assigns no subsystems; reactions are grouped by the KEGG pathway of their KEGG reaction, so a group may be only a fragment of its pathway. Arrows are two-way because the pipeline did not curate directions.

reaction | equation | compartment | EC | gene rule | PMID
MNXR55662_i: 4-imidazolone-5-propanoate amidohydrolase | H(+) + H2O + 4-Imidazolone-5-propanoate <=> H(+) + N-formimidoyl-L-glutamate(1-) | intracellular | 3.5.2.7 | hutI [THI_0809] | -
MNXR56038_i: 4,5-Dihydro-4-oxo-5-imidazolepropanoate hydro-lyase | H(+) + 4-Imidazolone-5-propanoate <=> H(+) + H2O + trans-urocanate | intracellular | 4.2.1.49 | hutU [THI_0805] | -
MNXR2963_i: L-histidine ammonia-lyase (urocanate-forming) | NH4(+) + trans-urocanate <=> L-histidine zwitterion | intracellular | 4.3.1.3 | hutH [THI_0804] | -
MNXR59227_i: L-histidinal:NAD+ oxidoreductase | H2O + L-histidinal + NAD(+) <=> 2 H(+) + NADH(2-) + L-histidine zwitterion | intracellular | 1.1.1.23 | hisD [THI_1113] | -
MNXR58251_i: L-Histidinol:NAD+ oxidoreductase | H(+) + NADH(2-) + L-histidinal <=> L-histidinol(1+) + NAD(+) | intracellular | 1.1.1.23 | hisD [THI_1113] | -
MNXR55088_i: 1-(5-phospho-D-ribosyl)-ATP:diphosphate phospho-alpha-D-ribosyl-transferase | ATP + 5-phosphoribosyl diphosphate <=> diphosphate(3-) + 1-(5-phospho-D-ribosyl)-ATP | intracellular | 2.4.2.17 | hisG [THI_1112] or THI_RS10025 [THI_2188] | -
MNXR4426_i: Phosphoribosyl-ATP pyrophosphohydrolase | H(+) + diphosphate(3-) + 1-(5-phosphoribosyl)-5'-AMP <=> 1-(5-phospho-D-ribosyl)-ATP + H2O | intracellular | 3.6.1.31 | hisIE [THI_1119] | -
MNXR31722_i: 5-Amino-2-oxopentanoate:2-oxoglutarate aminotransferase | 3-(imidazol-4-yl)-2-oxopropyl phosphate(2-) + L-glutamate <=> L-histidinol phosphate(1-) + 2-oxoglutarate | intracellular | 2.6.1.9 | hisC [THI_1114] or hisC [THI_2304] | -
MNXR3090_i: D-erythro-1-(Imidazol-4-yl)glycerol 3-phosphate hydro-lyase | 3-(imidazol-4-yl)-2-oxopropyl phosphate(2-) + H2O <=> D-erythro-1-(imidazol-4-yl)glycerol 3-phosphate(2-) | intracellular | 4.2.1.19 | hisB [THI_1115] | -
MNXR31741_i: R04558 | H(+) + D-erythro-1-(imidazol-4-yl)glycerol 3-phosphate(2-) + 5-amino-1-(5-phospho-D-ribosyl)imidazole-4-carboxamide(2-) + L-glutamate <=> 5-[(5-phospho-1-deoxy-D-ribulos-1-ylimino)methylamino]-1-(5-phospho-D-ribosyl)imidazole-4-carboxamide + L-glutamine zwitterion | intracellular | 2.4.2.-, 4.1.3.- | hisF [THI_1118] or hisH [THI_1116] | -
MNXR4439_i: N-(5'-Phospho-D-ribosylformimino)-5-amino-1- (5''-phospho-D-ribosyl)-4-imidazolecarboxamide ketol-isomerase | 1-(5-phospho-D-ribosyl)-5-[(5-phospho-D-ribosylamino)methylideneamino]imidazole-4-carboxamide(4-) <=> 5-[(5-phospho-1-deoxy-D-ribulos-1-ylimino)methylamino]-1-(5-phospho-D-ribosyl)imidazole-4-carboxamide | intracellular | 5.3.1.16 | hisA [THI_1117] | -
MNXR4424_i: 1-(5-phospho-D-ribosyl)-AMP 1,6-hydrolase | 1-(5-phospho-D-ribosyl)-5-[(5-phospho-D-ribosylamino)methylideneamino]imidazole-4-carboxamide(4-) <=> 1-(5-phosphoribosyl)-5'-AMP + H2O | intracellular | 3.5.4.19 | hisIE [THI_1119] | -

Genes: hutI, hutU, hutH, hisG, THI_RS10025, hisD, hisC, hisB, hisA, hisIE, hisF, hisH